# Ether lipid metabolism - Trichinella spiralis
KEGG pathway tsp00565
Organism: Trichinella spiralis (Eukaryotes > Animals > other Ecdysozoa > Nematodes)
Genes are placed on KEGG's reference pathway by orthology. The organism may not use every step.
Class: Metabolism > Lipid metabolism

Reactions:
O-1-Alk-1-enyl-2-acyl-sn-glycero-3-phosphoethanolamine => 1-(1-Alkenyl)-sn-glycero-3-phosphoethanolamine. O-1-Alk-1-enyl-2-acyl-sn-glycero-3-phosphoethanolamine + H2O <=> 1-(1-Alkenyl)-sn-glycero-3-phosphoethanolamine + Carboxylate (R07379, EC 3.1.1.4). Catalysed by secretory phospholipase A2: Tsp_09737, Tsp_04416, Tsp_13099; calcium-independent phospholipase A2: Tsp_02795.
O-1-Alk-1-enyl-2-acyl-sn-glycero-3-phosphoethanolamine <=> 1-Alkenyl-2-acylglycerol. O-1-Alk-1-enyl-2-acyl-sn-glycero-3-phosphoethanolamine + CMP <=> 1-Alkenyl-2-acylglycerol + CDP-ethanolamine (R07384, EC 2.7.8.1). Catalysed by choline/ethanolamine phosphotransferase: Tsp_04639.
O-1-Alk-1-enyl-2-acyl-sn-glycero-3-phosphoethanolamine => 2-Acyl-1-(1-alkenyl)-sn-glycero-3-phosphate. O-1-Alk-1-enyl-2-acyl-sn-glycero-3-phosphoethanolamine + H2O <=> 2-Acyl-1-(1-alkenyl)-sn-glycero-3-phosphate + Ethanolamine (R07385, EC 3.1.4.4). Catalysed by phospholipase D1/2: Tsp_10708; phospholipase D3/4: Tsp_09561, Tsp_03137.
1-Alkyl-2-acetyl-sn-glycerol => 2-Acetyl-1-alkyl-sn-glycero-3-phosphocholine. CDP-choline + 1-Alkyl-2-acetyl-sn-glycerol <=> CMP + 2-Acetyl-1-alkyl-sn-glycero-3-phosphocholine (R04321, EC 2.7.8.2). Catalysed by choline/ethanolamine phosphotransferase: Tsp_04639.
2-Acetyl-1-alkyl-sn-glycero-3-phosphocholine => 1-Organyl-2-lyso-sn-glycero-3-phosphocholine. 2-Acetyl-1-alkyl-sn-glycero-3-phosphocholine + H2O <=> 1-Organyl-2-lyso-sn-glycero-3-phosphocholine + Acetate (R04452, EC 3.1.1.47). Catalysed by platelet-activating factor acetylhydrolase: Tsp_03685; platelet-activating factor acetylhydrolase IB subunit beta/gamma: Tsp_00274.
1-Organyl-2-lyso-sn-glycero-3-phosphocholine => 2-Acetyl-1-alkyl-sn-glycero-3-phosphocholine. Acetyl-CoA + 1-Organyl-2-lyso-sn-glycero-3-phosphocholine <=> CoA + 2-Acetyl-1-alkyl-sn-glycero-3-phosphocholine (R03437, EC 2.3.1.67). Catalysed by lysophosphatidylcholine acyltransferase / lyso-PAF acetyltransferase: Tsp_09580.
1-Organyl-2-lyso-sn-glycero-3-phosphocholine => 1-Radyl-2-acyl-sn-glycero-3-phosphocholine. Acyl-CoA + 1-Organyl-2-lyso-sn-glycero-3-phosphocholine <=> CoA + 1-Radyl-2-acyl-sn-glycero-3-phosphocholine (R03438, EC 2.3.1.23). Catalysed by lysophosphatidylcholine acyltransferase / lyso-PAF acetyltransferase: Tsp_09580.
1-Radyl-2-acyl-sn-glycero-3-phosphocholine => 1-Organyl-2-lyso-sn-glycero-3-phosphocholine. 1-Radyl-2-acyl-sn-glycero-3-phosphocholine + H2O <=> 1-Organyl-2-lyso-sn-glycero-3-phosphocholine + Carboxylate (R07387, EC 3.1.1.4). Catalysed by secretory phospholipase A2: Tsp_09737, Tsp_04416, Tsp_13099; calcium-independent phospholipase A2: Tsp_02795.
2-Acyl-1-alkyl-sn-glycero-3-phosphate => 1-Alkyl-2-acylglycerol. 2-Acyl-1-alkyl-sn-glycero-3-phosphate + H2O <=> 1-Alkyl-2-acylglycerol + Orthophosphate (R04162, EC 3.1.3.4). Catalysed by phospholipid phosphatase: Tsp_06576.
1-Alkyl-2-acylglycerol => 1-Alkyl-2-acylglycerophosphoethanolamine. CDP-ethanolamine + 1-Alkyl-2-acylglycerol <=> CMP + 1-Alkyl-2-acylglycerophosphoethanolamine (R06364, EC 2.7.8.1). Catalysed by choline/ethanolamine phosphotransferase: Tsp_04639.
1-Alkyl-2-acylglycerol => 1-Radyl-2-acyl-sn-glycero-3-phosphocholine. 1-Alkyl-2-acylglycerol + CDP-choline <=> 1-Radyl-2-acyl-sn-glycero-3-phosphocholine + CMP (R07389, EC 2.7.8.2). Catalysed by choline/ethanolamine phosphotransferase: Tsp_04639.
